Organism: Candidatus Liberibacter africanus PTSAPSY. Proteins placed by automatic annotation (unreviewed entries).

Sub-pathway: FAD from FMN
Step 1 of 1: FAD synthase (EC 2.7.7.2); riboflavin kinase (EC 2.7.1.26). Genes: G293_00740 (A0A0G3I7U6)
  FMN + ATP + H(+) = FAD + diphosphate [RHEA:17237]
  riboflavin + ATP = FMN + ADP + H(+) [RHEA:14357]

Pathway: FAD biosynthesis (cofactor biosynthesis) in Candidatus Liberibacter africanus PTSAPSY.
